Biotin metabolism in Paraclostridium bifermentans MGYG HGUT 00024
Subsystem of AGORA2 Paraclostridium bifermentans MGYG HGUT 00024, a genome-scale metabolic model of Paraclostridium bifermentans MGYG HGUT 00024, version 2.01. It holds 5 reactions and 7 genes.
Reactions are grouped by the subsystem they have in other AGORA2 strains.

reaction | equation | compartment | EC | gene rule | PMID
8-amino-7-oxononanoate synthase | L-alanine + proton + Pimeloyl-CoA <-> 8-Amino-7-oxononanoate + Carbon dioxide + Coenzyme A | cytoplasm | 2.3.1.47 | Paraclostridium_bifermentans_MGYG_HGUT_00024__.RAST.CDS.603 | -
adenosylmethionine-8-amino-7-oxononanoate transaminase | 8-Amino-7-oxononanoate + S-Adenosyl-L-methionine <-> S-Adenosyl-4-methylthio-2-oxobutanoate + 7,8-Diaminononanoate | cytoplasm | 2.6.1.62 | Paraclostridium_bifermentans_MGYG_HGUT_00024__.RAST.CDS.1451 | -
dethiobiotin synthase | ATP + Carbon dioxide + 7,8-Diaminononanoate -> ADP + Dethiobiotin + 3 proton + hydrogenphosphate | cytoplasm | 6.3.3.3 | Paraclostridium_bifermentans_MGYG_HGUT_00024__.RAST.CDS.1452 | -
Biotin synthase | S-Adenosyl-L-methionine + Dethiobiotin + Sulfur -> Biotin + 5-Deoxyadenosine + proton + L-methionine | cytoplasm | 2.8.1.6 | Paraclostridium_bifermentans_MGYG_HGUT_00024__.RAST.CDS.1453 | -
biotin-carboxyl-carrier-protein:carbon-dioxide ligase (ADP-forming) | Holocarboxylase (biotin covalent bound to Lys residue of apoC) + ATP + Bicarbonate -> ADP + Carboxybiotin-carboxyl-carrier protein + proton + hydrogenphosphate | cytoplasm | - | Paraclostridium_bifermentans_MGYG_HGUT_00024__.RAST.CDS.2974 and Paraclostridium_bifermentans_MGYG_HGUT_00024__.RAST.CDS.1110 and unknown gene and Paraclostridium_bifermentans_MGYG_HGUT_00024__.RAST.CDS.1111 | -

Genes: Paraclostridium_bifermentans_MGYG_HGUT_00024__.RAST.CDS.1451, Paraclostridium_bifermentans_MGYG_HGUT_00024__.RAST.CDS.603, Paraclostridium_bifermentans_MGYG_HGUT_00024__.RAST.CDS.2974, Paraclostridium_bifermentans_MGYG_HGUT_00024__.RAST.CDS.1110, Paraclostridium_bifermentans_MGYG_HGUT_00024__.RAST.CDS.1111, Paraclostridium_bifermentans_MGYG_HGUT_00024__.RAST.CDS.1453, Paraclostridium_bifermentans_MGYG_HGUT_00024__.RAST.CDS.1452